Lipoprotein biosynthesis (N-acyl transfer) in Nocardia panacis

Class: Protein modification. Proteins placed by automatic annotation (unreviewed entries).

Member: apolipoprotein N-acyltransferase (EC 2.3.1.269). Genes: lnt (D5S18_27855, A0A3A4JPM3)
  N-terminal S-1,2-diacyl-sn-glyceryl-L-cysteinyl-[lipoprotein] + a glycerophospholipid = N-acyl-S-1,2-diacyl-sn-glyceryl-L-cysteinyl-[lipoprotein] + a 2-acyl-sn-glycero-3-phospholipid + H(+) [RHEA:48228]
